Organism: Desulfosarcina alkanivorans. Proteins placed by automatic annotation (unreviewed entries).

Sub-pathway: GDP-L-fucose from GDP-alpha-D-mannose
Step 2 of 2: GDP-L-fucose synthase (EC 1.1.1.271). Genes: fcl_2 (DSCA_23330, A0A5K7YIP5), fcl_1 (DSCA_09810, A0A5K7YJU0)
  GDP-beta-L-fucose + NADP(+) = GDP-4-dehydro-alpha-D-rhamnose + NADPH + H(+) [RHEA:18885]

Pathway: GDP-L-fucose biosynthesis via de novo pathway (nucleotide-sugar biosynthesis) in Desulfosarcina alkanivorans.
